Organism: Theobroma cacao

Inferred computationally, by protein orthology, from the curated rice pathway; names of forms and residue numbers follow that pathway's proteins.

Steps (the source gives no order; links and order are inferred where one step's product is used by another):

Step 1. FAD+propionyl-CoA->FADH2+Aacrylyl-CoA
Inputs: FAD + PROP-CoA
Outputs: FADH2 + acryloyl-CoA
Location: mitochondrial matrix
Enzyme or catalyst: acyl-CoA dehydrogenase, oxidoreductase activity, acting on the CH-CH group of donors (EC 1.3)
Where:
  PROP-CoA = propionyl-CoA(4-)
  acyl-CoA dehydrogenase = any of TCM_001150, TCM_021674
Followed by: step 2

Step 2. acrylyl-CoA+H2O->3-hydroxypropionyl-CoA
Inputs: acryloyl-CoA + H2O
Outputs: 3-hydroxypropionyl-CoA
Location: mitochondrial matrix
Enzyme or catalyst: Homologues of enoyl-CoA hydratase (LOC_Os02g17390), enoyl-CoA hydratase activity (EC 4.2.1.17)
Where:
  3-hydroxypropionyl-CoA = 3-hydroxypropanoyl-CoA
  Homologues of enoyl-CoA hydratase (LOC_Os02g17390) = any of TCM_037854, TCM_037160, TCM_037853

Members (5): TCM_001150, TCM_021674, TCM_037160, TCM_037853, TCM_037854

Pathway: Beta-alanine biosynthesis II
Plant Reactome R-TCA-1119445; GO: obsolete beta-alanine biosynthetic process via 3-hydroxypropionate (GO:0033395)

Part of: Amino acid biosynthesis